Organism: Pisum sativum
Source: MapMan bin assignment (PLAZA 5.0)

Genes assigned to this bin (7):
Psat3g047120 Psat5g013760 Psat5g280440 Psat6g021440 Psat6g071200 Psat6g084480 Psat7g144840

MapMan bin: Phytohormone action > cytokinin > biosynthesis > cytokinin phosphoribohydrolase
Identifier: 11.4.1.2
Parent bin: Phytohormone action > cytokinin > biosynthesis
